Responses to stimuli: biotic stimuli and stresses

Organism: Trifolium pratense
Source: Plant Reactome R-TPR-9612650; GO: response to stimulus (GO:0050896)

Inferred computationally, by protein orthology, from the curated rice pathway; names of forms and residue numbers follow that pathway's proteins.

Sub-pathways:
- Recognition of fungal and bacterial pathogens and immunity response

Members (sub-pathways included) (20): LOC123888033, LOC123918564, LOC123924708, Tp57577_TGAC_v2_gene13133, Tp57577_TGAC_v2_gene14448, Tp57577_TGAC_v2_gene14455, Tp57577_TGAC_v2_gene14458, Tp57577_TGAC_v2_gene14461, Tp57577_TGAC_v2_gene14463, Tp57577_TGAC_v2_gene14464, Tp57577_TGAC_v2_gene14485, Tp57577_TGAC_v2_gene17723, Tp57577_TGAC_v2_gene28417, Tp57577_TGAC_v2_gene31825, Tp57577_TGAC_v2_gene33102, Tp57577_TGAC_v2_gene33227, Tp57577_TGAC_v2_gene34290, Tp57577_TGAC_v2_gene35858, Tp57577_TGAC_v2_gene40476, Tp57577_TGAC_v2_gene6086